# External stimuli response > pathogen > defense mechanisms > pathogen polygalacturonase inhibitor (PGIP)

Organism: Asparagus officinalis
Source: MapMan bin assignment (PLAZA 5.0)

Genes assigned to this bin (6):
evm.TU.AsparagusV1_01.3315.V1.1, evm.TU.AsparagusV1_05.1545.V1.1, evm.TU.AsparagusV1_10.471.V1.1, evm.TU.AsparagusV1_Unassigned.775.V1.1, evm.TU.AsparagusV1_Unassigned.776.V1.1, evm.TU.AsparagusV1_Unassigned.781.V1.1

Identifier: 26.9.3.4
Parent bin: External stimuli response > pathogen > defense mechanisms
